Organism: Siculibacillus lacustris. Proteins placed by automatic annotation (unreviewed entries).

Sub-pathway: L-leucine from 3-methyl-2-oxobutanoate
Step 1 of 4: 2-isopropylmalate synthase (EC 2.3.3.13). Genes: leuA (EYW49_07125, A0A4Q9VUB0)
  3-methyl-2-oxobutanoate + acetyl-CoA + H2O = (2S)-2-isopropylmalate + CoA + H(+) [RHEA:21524]
Step 2 of 4: 3-isopropylmalate dehydratase (EC 4.2.1.33). Genes: leuC (EYW49_15600, A0A4Q9VKI7), leuD (EYW49_05425, A0A4Q9VV37)
  (2R,3S)-3-isopropylmalate = (2S)-2-isopropylmalate [RHEA:32287]
Step 3 of 4: 3-isopropylmalate dehydrogenase (EC 1.1.1.85). Genes: leuB (EYW49_04905, A0A4Q9VW19)
  (2R,3S)-3-isopropylmalate + NAD(+) = 4-methyl-2-oxopentanoate + CO2 + NADH [RHEA:32271]
Step 4 of 4: branched-chain-amino-acid transaminase (EC 2.6.1.42). Genes: ilvE (EYW49_17575, A0A4Q9VHT6)
  L-valine + 2-oxoglutarate = 3-methyl-2-oxobutanoate + L-glutamate [RHEA:24813]
  L-leucine + 2-oxoglutarate = 4-methyl-2-oxopentanoate + L-glutamate [RHEA:18321]
  L-isoleucine + 2-oxoglutarate = (S)-3-methyl-2-oxopentanoate + L-glutamate [RHEA:24801]

Pathway: L-leucine biosynthesis (amino-acid biosynthesis) in Siculibacillus lacustris.
